Sphingolipid metabolism in Xanthomonas campestris pv. vesicatoria (strain 85-10)
Subsystem of Path2Models BMID000000140358, a genome-scale metabolic model of Xanthomonas campestris pv. vesicatoria (strain 85-10). It holds 4 reactions and 4 genes.
The model assigns no subsystems; reactions are grouped by the KEGG pathway of their KEGG reaction, so a group may be only a fragment of its pathway. Arrows are two-way because the pipeline did not curate directions.

reaction | equation | compartment | EC | gene rule | PMID
R06099 | H2O + lactosyl-N-acylsphingosine <-> beta-D-glucosyl-(1<->1)-ceramide + D-galactopyranose | intracellular | 3.2.1.23 | XCV1359 or XCV4356 | -
D-Glucosyl-N-acylsphingosine glucohydrolase | H2O + beta-D-glucosyl-(1<->1)-ceramide <-> N-acylsphingosine + D-glucopyranose | intracellular | 3.2.1.45, 3.2.1.62 | XCV1202 or XCV2767 | -
UDP-glucose:N-acylsphingosine D-glucosyltransferase | H(+) + UDP + beta-D-glucosyl-(1<->1)-ceramide <-> N-acylsphingosine + UDP-D-glucose(2-) | intracellular | 2.4.1.80 | XCV2767 or XCV1202 | -
UDP-galactose:beta-D-glucosyl-(1<->1)-ceramide beta-1,4-galactosyltransferase | H(+) + UDP + lactosyl-N-acylsphingosine <-> beta-D-glucosyl-(1<->1)-ceramide + UDP-alpha-D-galactose | intracellular | 2.4.1.274, 2.4.1.275 | XCV1359 or XCV4356 | -